EMBL GEMs Chromobacterium haemolyticum DSM 19808: Alanine and Aspartate Metabolism
Organism: Chromobacterium haemolyticum DSM 19808
11 reactions and 16 genes.
The model file names no subsystems; reactions are grouped by the subsystem or pathway that their identifiers have in BiGG, VMH, KEGG or MetaCyc, so a group may be only a fragment of its pathway.

1. Alanine racemase (ALAR), EC 5.1.1.1
   L-Alanine <-> D-Alanine  (cytosol)
   Genes: WP_043636472.1 or WP_043637855.1 or WP_043641069.1

2. D-Amino acid dehydrogenase (DAAD), EC 1.4.99.1
   D-Alanine + Flavin adenine dinucleotide oxidized + H2O -> Flavin adenine dinucleotide reduced + Ammonium + Pyruvate  (cytosol)
   Genes: GYH29_RS05950 [WP_043641071_1]

3. L-alanine transaminase (ALATA_L), EC 2.6.1.2
   2-Oxoglutarate + L-Alanine <-> L-Glutamate + Pyruvate  (cytosol)
   Genes: GYH29_RS19410 [WP_039753972_1] or WP_043633332.1 or WP_043636353.1 or WP_043638449.1

4. Aspartate transaminase (ASPTA), EC 2.6.1.1
   2-Oxoglutarate + L-Aspartate <-> L-Glutamate + Oxaloacetate  (cytosol)
   Genes: GYH29_RS19410 [WP_039753972_1] or WP_043633332.1 or WP_043634169.1 or WP_043636353.1 or WP_043637378.1

5. E L-alanine-alpha-keto acid aminotransferase (ASPTA6), EC 2.6.1.12
   L-Alanine + Oxaloacetate <-> L-Aspartate + Pyruvate  (cytosol)
   Genes: WP_043637127.1

6. Asparagine synthase (glutamine-hydrolysing) (ASNS1), EC 6.3.5.4
   L-Aspartate + ATP + L-Glutamine + H2O -> AMP + L-Asparagine + L-Glutamate + H+ + Diphosphate  (cytosol)
   Genes: WP_043635154.1

7. L-asparaginase (ASNN), EC 3.5.1.38
   L-Asparagine + H2O -> L-Aspartate + Ammonium  (cytosol)
   Genes: WP_043641087.1

8. L-aspartate oxidase (ASPO1), EC 1.4.3.2
   L-Aspartate + H2O + O2 -> Hydrogen peroxide + Ammonium + Oxaloacetate  (cytosol)
   Genes: WP_043640801.1

9. L-aspartase (ASPT), EC 4.3.1.1
   L-Aspartate -> Fumarate + Ammonium  (cytosol)
   Genes: WP_043636132.1

10. Aspartate semialdehyde dehydrogenase  irreversible (ASADi), EC 1.2.1.11
   4-Phospho-L-aspartate + H+ + Nicotinamide adenine dinucleotide phosphate - reduced -> L-Aspartate 4-semialdehyde + Nicotinamide adenine dinucleotide phosphate + Phosphate  (cytosol)
   Genes: WP_043641510.1

11. L-asparaginase (ASNNpp), EC 3.5.1.38
   L-Asparagine + H2O -> L-Aspartate + Ammonium  (periplasm)
   Genes: WP_043641087.1